Amino acid metabolism > biosynthesis > aspartate family > aspartate-derived amino acids > methionine > L-homocysteine S-methyltransferase activities > methyl-tetrahydrofolate-dependent methionine synthase
Calamus simplicifolius, MapMan bin assignment (PLAZA 5.0)

Identifier: 4.1.2.2.6.2.1
Parent bin: Amino acid metabolism > biosynthesis > aspartate family > aspartate-derived amino acids > methionine > L-homocysteine S-methyltransferase activities

Genes assigned to this bin (5):
CALSI_Maker00000347, CALSI_Maker00041076, CALSI_Maker00005283, CALSI_Maker00013572, CALSI_Maker00006283
